Glycerol degradation via glycerol kinase pathway in Bradyrhizobium oligotrophicum S58

Class: Polyol metabolism. Proteins placed by automatic annotation (unreviewed entries).

Sub-pathway: sn-glycerol 3-phosphate from glycerol
Step 1 of 1: glycerol kinase (EC 2.7.1.30). Genes: glpK (S58_66420, M4ZFT9)
  glycerol + ATP = sn-glycerol 3-phosphate + ADP + H(+) [RHEA:21644]
